Organism: Vaccinium macrocarpon
Source: MapMan bin assignment (PLAZA 5.0)

Genes assigned to this bin (1):
- vmacro05088

MapMan bin: RNA processing > pre-mRNA splicing > spliceosome-associated non-snRNP MOS4-associated complex (MAC) > recruitment to spliceosome > arginine methyltransferase (PRMT5/CAU1)
Identifier: 16.2.5.3.1
Parent bin: RNA processing > pre-mRNA splicing > spliceosome-associated non-snRNP MOS4-associated complex (MAC) > recruitment to spliceosome
